# Agbl1
Organism: Mus musculus (translated from human by orthology)
Evidence: text mining, prediction, high-throughput screens or automatic expansion of pathway diagrams; not curated as such by hand
Identifier: D3Z1M2

Text-mined or predicted regulation:
Transcription factors without a cited paper, each regulates transcription of Agbl1: Ctcf, E2f1, Egr1, Esr1, Foxa1, Gata3, Prdm14, Runx1, Sox2, Tfap2c [PAZAR, DoRothEA confidence D]